Organism: Homo sapiens

Predicted complexes listed under this subunit:
MYH13, [this subunit] [hu.MAP]
CD79A, [this subunit] [hu.MAP2]
MMP15, BLZF1, [this subunit] [hu.MAP3]
KIF14, BLZF1, [this subunit] [hu.MAP3]
BLZF1, GORASP2, [this subunit] [hu.MAP3]
MMP15, BLZF1, GORASP2, [this subunit] [hu.MAP3]
KIF14, BLZF1, GORASP2, [this subunit] [hu.MAP3]
MMP15, GOLGA2, BLZF1, GORASP2, [this subunit] [hu.MAP3]
MMP15, GOLGA2, SLC30A6, DNAI3, SLC30A5, GORASP1, BLZF1, GORASP2, [this subunit], UBIAD1 [hu.MAP3]
CLPSL1, KIF14, GORAB, SLC30A6, CCDC89, SLC30A5, BLZF1, GORASP2, SLC24A3, [this subunit] [hu.MAP3]
KLRC4, ABHD16A, GP1BB, CD1E, GJA1, CHRNB2, KLRC2, CHRNA3, CHRNA4, HTR3A, OCA2, CHRNE, CHRND, TUSC3, FZD2, KCNJ8, SGCB, UGT3A2, ZACN, RFTN2, MPPE1, DIPK1A, DIPK1B, PLPPR3, TMTC3, PGAP1, DPY19L4, TMEM179B, ITPRIP, ADGRG5, SIDT2, NETO2, MCOLN3, BTN2A2, HTR3C, EDA, NXPE3, GRAMD1A, C1GALT1C1, SLC47A1, ABCA3, LMF2, SEC11C, PIGM, ALG9, TMEM39A, TMEM59L, [this subunit], POMT1 [hu.MAP3]
GET1, KLRC4, C1QL1, ADGRL1, ABHD16A, SLC4A2, GP1BB, GP9, CD1E, GJA1, CHRNB2, KLRC2, CHRNA3, GABRA3, PTGIR, CHRNA4, HTR3A, MFAP3, GABRE, ENTREP3, OCA2, CHRND, TUSC3, FZD2, KCNJ8, SGCB, ALG11, ITPRIPL2, UGT3A2, ZACN, SLC39A12, MPPE1, DIPK1A, DIPK1B, PLPPR3, C6orf89, TMPPE, TMTC3, PGAP1, ERMP1, DPY19L4, TMC4, TMEM179B, RNF130, TMEM219, LRRC8A, ADGRG5, SLC15A4, PNLDC1, SIDT2, MCOLN3, BTN2A2, HTR3C, EDA, NXPE3, GRAMD1A, C1GALT1C1, SLC47A1, SLC41A3, KCNK16, GPR21, ABCA3, SLC29A1, LMF2, FICD, SLC12A9, SEC11C, COA1, TMX4, S1PR5, PIGM, XKR8, ALG9, CNNM1, TMEM39A, TMEM59L, POMT2, DSE, CCPG1, ENTPD4, [this subunit], POMT1 [hu.MAP3]

Subunit: TMED7